16bestgem Saccharina japonica: ethylene biosynthesis III (microbes)
Organism: Saccharina japonica
6 reactions and 43 genes.

- 2 a siderophore-bound Fe(III) + NADH => 2 a siderophore-bound Fe(II) + NAD+ + H+ in the cytosol. NADH:Fe2+ oxidoreductase, encoded by (SJ01976) or (SJ22352) or (SJ22408 and SJ02902 and SJ22407 and SJ07591) or (SJ21871 and SJ22411 and SJ22412 and SJ22414) or (SJ01975) or (SJ22413 and SJ21871 and SJ22412 and SJ22411 and SJ22407 and SJ21870 and SJ22414 and SJ07591 and SJ22408 and SJ02902 and SJ15628) or (SJ07591) or (SJ22408 and SJ02902 and SJ22407) or (SJ22413) or (SJ02560 and SJ07838 and SJ13855 and SJ15711 and SJ02554 and SJ02559 and SJ13850 and SJ02558 and SJ13853 and SJ13846 and SJ04818 and SJ13844 and SJ10966 and SJ18237 and SJ15709 and SJ10879 and SJ13845 and SJ13854 and SJ02556) or (SJ15628).
- a siderophore-bound Fe(II) + H+ => Fe2+ + a siderophore in the cytosol. RXN-14960, no gene assigned.
- hydrogen peroxide + Fe2+ => hydroxyl radical + OH- + Fe3+ in the cytosol. Fenton reaction, no gene assigned.
- 4-(methylsulfanyl)-2-oxobutanoate + hydroxyl radical => ethene + methanethiol + 2 CO2 in the cytosol. RXN-12539, no gene assigned.
- 2 dioxygen + 2 Fe2+ => 2 superoxide + 2 Fe3+ in the cytosol. RXN-12541, no gene assigned.
- 2 superoxide + 2 H+ => hydrogen peroxide + dioxygen in the cytosol. Superoxide:superoxide oxidoreductase, encoded by (SJ11615) or (SJ11999) or (SJ20857) or (SJ16336) or (SJ11227 and SJ13971 and SJ13977 and SJ13976) or (SJ13971) or (SJ00405) or (SJ11227) or (SJ13977 and SJ13976) or (SJ17997) or (SJ13971 and SJ13977 and SJ13976).

Genes: SJ01976, SJ22352, SJ22408, SJ02902, SJ22407, SJ07591, SJ21871, SJ22411, SJ22412, SJ22414, SJ01975, SJ22413, SJ21870, SJ15628, SJ02560, SJ07838, SJ13855, SJ15711, SJ02554, SJ02559, SJ13850, SJ02558, SJ13853, SJ13846, SJ04818, SJ13844, SJ10966, SJ18237, SJ15709, SJ10879, SJ13845, SJ13854, SJ02556, SJ11615, SJ11999, SJ20857, SJ16336, SJ11227, SJ13971, SJ13977, SJ13976, SJ00405, SJ17997